One subsystem of AGORA2 Bacillus pseudomycoides 219298, a genome-scale metabolic model of Bacillus pseudomycoides 219298, version 2.01: 15 reactions and 15 genes.

1. L-aspartate oxidase, EC 1.4.3.16
   L-aspartate + H2O + O2 → Hydrogen peroxide + Ammonium + Oxaloacetate  (cytosol)
   Genes: Bacillus_pseudomycoides_219298__.RAST.CDS.1603

2. L-aspartate oxidase, EC 1.4.3.16
   L-aspartate + Fumarate → H+ + Iminoaspartate + Succinate  (cytosol)

3. quinolinate synthase, EC 4.1.99.-
   Dihydroxyacetone phosphate + Iminoaspartate → 2 H2O + phosphate + quinolinate(2-)  (cytosol)
   Genes: Bacillus_pseudomycoides_219298__.RAST.CDS.1601

4. Nicotinate-Nucleotide Diphosphorylase (Carboxylating), EC 2.4.2.19
   2 H+ + 5-Phospho-alpha-D-ribose 1-diphosphate + quinolinate(2-) → CO2 + Nicotinate D-ribonucleotide + Diphosphate  (cytosol)
   Genes: Bacillus_pseudomycoides_219298__.RAST.CDS.1602

5. Nicotinate-Nucleotide Adenylyltransferase, EC 2.7.7.1, 2.7.7.18
   ATP + H+ + Nicotinate D-ribonucleotide → Deamino-NAD+ + Diphosphate  (cytosol)
   Genes: Bacillus_pseudomycoides_219298__.RAST.CDS.1506

6. NAD synthase (nh3), EC 6.3.1.5, 6.3.5.1
   ATP + Deamino-NAD+ + Ammonium → AMP + H+ + NAD+ + Diphosphate  (cytosol)
   Genes: Bacillus_pseudomycoides_219298__.RAST.CDS.4642

7. Nicotinate-nucleotide dimethylbenzimidazole phosphoribosyltransferase, EC 2.4.2.21
   5,6-Dimethylbenzimidazole + Nicotinate D-ribonucleotide → N1-(5-Phospho-alpha-D-ribosyl)-5,6-dimethylbenzimidazole + H+ + Nicotinate  (cytosol)

8. NAPRTase, EC 2.4.2.11
   H+ + Nicotinate + 5-Phospho-alpha-D-ribose 1-diphosphate → Nicotinate D-ribonucleotide + Diphosphate  (cytosol)
   Genes: Bacillus_pseudomycoides_219298__.RAST.CDS.3236 or Bacillus_pseudomycoides_219298__.RAST.CDS.1857

9. Nicotinate D-Ribonucleotide Phosphohydrolase, EC 3.1.3.-, 3.1.3.5
   H2O + Nicotinate D-ribonucleotide → Nicotinate D-ribonucleoside + phosphate  (cytosol)
   Genes: Bacillus_pseudomycoides_219298__.RAST.CDS.4150 or Bacillus_pseudomycoides_219298__.RAST.CDS.1264

10. nucleotide phosphatase, EC 2.4.2.1
   H+ + Nicotinate + alpha-D-Ribose 1-phosphate ⇌ Nicotinate D-ribonucleoside + phosphate  (cytosol)
   Genes: Bacillus_pseudomycoides_219298__.RAST.CDS.1249 or Bacillus_pseudomycoides_219298__.RAST.CDS.4172 or Bacillus_pseudomycoides_219298__.RAST.CDS.2093

11. L-aspartate oxidase, EC 1.4.3.16
   L-aspartate + O2 → Hydrogen peroxide + H+ + Iminoaspartate  (cytosol)
   Genes: Bacillus_pseudomycoides_219298__.RAST.CDS.1603

12. NAD Kinase, EC 2.7.1.23
   ATP + NAD+ → ADP + H+ + NADP+  (cytosol)
   Genes: Bacillus_pseudomycoides_219298__.RAST.CDS.3860

13. NAD kinase (dTTP), EC 2.7.1.23
   dTTP + NAD+ → dTDP + H+ + NADP+  (cytosol)
   Genes: Bacillus_pseudomycoides_219298__.RAST.CDS.3860

14. Purine-Nucleoside Phosphorylase, EC 2.4.2.-, 2.4.2.1
   phosphate + N-Ribosylnicotinamide ⇌ H+ + Nicotinamide + alpha-D-Ribose 1-phosphate  (cytosol)
   Genes: (Bacillus_pseudomycoides_219298__.RAST.CDS.4172 or Bacillus_pseudomycoides_219298__.RAST.CDS.1249 or Bacillus_pseudomycoides_219298__.RAST.CDS.2093) or Bacillus_pseudomycoides_219298__.RAST.CDS.1249

15. nicotinamidase, EC 3.5.1.19
   H2O + Nicotinamide → Nicotinate + Ammonium  (cytosol)
   Genes: Bacillus_pseudomycoides_219298__.RAST.CDS.4924 or Bacillus_pseudomycoides_219298__.RAST.CDS.2692

Subsystem: NAD metabolism